Organism: Entomospira culicis BR151, genome GCF_028748145.1 (Spirochaetota); 1 of 12 orthologous groups of one pathway present.

- TadD, Flp/Tad pilus assembly pilotin TadD, contains TPR repeats (COG5010): PVA46_RS00780 (WP_167694877.1, 386 aa), PVA46_RS01325 (WP_167694978.1, 261 aa), PVA46_RS06190 (WP_167695880.1, 983 aa)
Not found in this genome: CpaA (COG4960), CpaB (COG3745), CpaC (COG4964), CpaE (COG4963), CpaF (COG4962), Flp (COG3847), RcpB (COG6008), TadB (COG4965), TadC (COG2064), TadE (COG4961), TadF (COG6007)

Pathway or system: Flp/Tad pili.
